Pathway: Monobactam biosynthesis - Corynebacterium minutissimum
KEGG pathway cmin00261
Organism: Corynebacterium minutissimum (Prokaryotes > Bacteria > Actinomycetota > Corynebacterium)
The steps and any description are KEGG's general ones. This genome's genes are matched to them by orthology.
Class: Metabolism > Biosynthesis of other secondary metabolites

[Reactions]
L-Aspartate => 4-Phospho-L-aspartate. ATP + L-Aspartate <=> ADP + 4-Phospho-L-aspartate (R00480, EC 2.7.2.4). Catalysed by aspartate kinase: lysC (NCTC10288_02357).
Sulfate => Adenylyl sulfate. ATP + Sulfate <=> Diphosphate + Adenylyl sulfate (R00529, EC 2.7.7.4). Catalysed by sulfate adenylyltransferase subunit 1: cysN (NCTC10288_00243); sulfate adenylyltransferase subunit 2: cysD (NCTC10288_00242).
Pyruvate + L-Aspartate 4-semialdehyde => (2S,4S)-4-Hydroxy-2,3,4,5-tetrahydrodipicolinate. L-Aspartate 4-semialdehyde + Pyruvate <=> (2S,4S)-4-Hydroxy-2,3,4,5-tetrahydrodipicolinate + H2O (R10147, EC 4.3.3.7). Catalysed by 4-hydroxy-tetrahydrodipicolinate synthase: dapA2 (NCTC10288_00964), dapA1 (NCTC10288_01920).
(2S,4S)-4-Hydroxy-2,3,4,5-tetrahydrodipicolinate => 2,3,4,5-Tetrahydrodipicolinate. 2,3,4,5-Tetrahydrodipicolinate + NAD+ + H2O <=> (2S,4S)-4-Hydroxy-2,3,4,5-tetrahydrodipicolinate + NADH + H+ (R04198, EC 1.17.1.8). Catalysed by 4-hydroxy-tetrahydrodipicolinate reductase: dapB (NCTC10288_00962).
(2S,4S)-4-Hydroxy-2,3,4,5-tetrahydrodipicolinate => 2,3,4,5-Tetrahydrodipicolinate. 2,3,4,5-Tetrahydrodipicolinate + NADP+ + H2O <=> (2S,4S)-4-Hydroxy-2,3,4,5-tetrahydrodipicolinate + NADPH + H+ (R04199, EC 1.17.1.8). Catalysed by 4-hydroxy-tetrahydrodipicolinate reductase: dapB.

[Other genes on the map]
asd (NCTC10288_02356): aspartate-semialdehyde dehydrogenase [K00133; EC 1.2.1.11]
